L-isoleucine biosynthesis in Halarchaeum grantii

Class: Amino-acid biosynthesis. Proteins placed by automatic annotation (unreviewed entries).

Sub-pathway: L-isoleucine from 2-oxobutanoate
Step 1 of 4: acetolactate synthase (EC 2.2.1.6). Genes: ilvB (GCM10009037_06040, A0A830ESK4)
  2 pyruvate + H(+) = (2S)-2-acetolactate + CO2 [RHEA:25249]
Step 2 of 4: ketol-acid reductoisomerase (NADP(+)) (EC 1.1.1.86); ketol-acid reductoisomerase [NAD(P)(+)] (EC 1.1.1.383); ketol-acid reductoisomerase (NAD(+)) (EC 1.1.1.382). Genes: ilvC (GCM10009037_06020, A0A830F6V7)
  (2R)-2,3-dihydroxy-3-methylbutanoate + NADP(+) = (2S)-2-acetolactate + NADPH + H(+) [RHEA:22068]
  (2R,3R)-2,3-dihydroxy-3-methylpentanoate + NADP(+) = (S)-2-ethyl-2-hydroxy-3-oxobutanoate + NADPH + H(+) [RHEA:13493]
  (2R)-2,3-dihydroxy-3-methylbutanoate + NAD(+) = (2S)-2-acetolactate + NADH + H(+) [RHEA:30627]
Step 3 of 4: dihydroxy-acid dehydratase (EC 4.2.1.9). Genes: ilvD (GCM10009037_06640, A0A830ESQ2)
  (2R,3R)-2,3-dihydroxy-3-methylpentanoate = (S)-3-methyl-2-oxopentanoate + H2O [RHEA:27694]
  (2R)-2,3-dihydroxy-3-methylbutanoate = 3-methyl-2-oxobutanoate + H2O [RHEA:24809]
Step 4 of 4: branched-chain-amino-acid transaminase (EC 2.6.1.42). Genes: ilvE (GCM10009037_09430, A0A830F7P6)
  L-leucine + 2-oxoglutarate = 4-methyl-2-oxopentanoate + L-glutamate [RHEA:18321]
  L-valine + 2-oxoglutarate = 3-methyl-2-oxobutanoate + L-glutamate [RHEA:24813]
  L-isoleucine + 2-oxoglutarate = (S)-3-methyl-2-oxopentanoate + L-glutamate [RHEA:24801]

Not placed at a step:
Other members. Genes: GCM10009037_06030 (A0A830F6N2)
